Organism: Nitrosopumilus cobalaminigenes. Proteins placed by automatic annotation (unreviewed entries).

Sub-pathway: UDP-alpha-D-glucuronate from UDP-alpha-D-glucose
Step 1 of 1: UDP-glucose 6-dehydrogenase (EC 1.1.1.22). Genes: C5F47_00760 (A0A7D5LYB5)
  UDP-alpha-D-glucose + 2 NAD(+) + H2O = UDP-alpha-D-glucuronate + 2 NADH + 3 H(+) [RHEA:23596]

Pathway: UDP-alpha-D-glucuronate biosynthesis (nucleotide-sugar biosynthesis) in Nitrosopumilus cobalaminigenes.
